Sucrose metabolism in Apium graveolens

Class: Glycan biosynthesis. Proteins placed by automatic annotation (unreviewed entries).

Other members. Genes: SUT2B (Q9S7Z5), SUT1 (Q9ZTB9)
